A KEGG organism pathway
Organism: Desulfurivibrio alkaliphilus (Prokaryotes > Bacteria > Thermodesulfobacteriota > Desulfurivibrio)
Derived from the reference map by orthology, which does not show that the pathway is active here.

## Reaction sequence 1
Step 1: D-Fructose 6-phosphate => D-Glucosamine 6-phosphate. L-Glutamine + D-Fructose 6-phosphate <=> L-Glutamate + D-Glucosamine 6-phosphate (R00768, EC 2.6.1.16). Catalysed by glutamine---fructose-6-phosphate transaminase (isomerizing): DaAHT2_2371.
Step 2: D-Glucosamine 6-phosphate <=> alpha-D-Glucosamine 1-phosphate. alpha-D-Glucosamine 1-phosphate <=> D-Glucosamine 6-phosphate (R02060, EC 5.4.2.10). Catalysed by phosphoglucosamine mutase: DaAHT2_0443.
Step 3: alpha-D-Glucosamine 1-phosphate => N-Acetyl-alpha-D-glucosamine 1-phosphate. Acetyl-CoA + alpha-D-Glucosamine 1-phosphate <=> CoA + N-Acetyl-alpha-D-glucosamine 1-phosphate (R05332, EC 2.3.1.157). Catalysed by bifunctional UDP-N-acetylglucosamine pyrophosphorylase / glucosamine-1-phosphate N-acetyltransferase: DaAHT2_0919, DaAHT2_2244.
Step 4: N-Acetyl-alpha-D-glucosamine 1-phosphate => UDP-N-acetyl-alpha-D-glucosamine. UTP + N-Acetyl-alpha-D-glucosamine 1-phosphate <=> Diphosphate + UDP-N-acetyl-alpha-D-glucosamine (R00416, EC 2.7.7.23). Catalysed by bifunctional UDP-N-acetylglucosamine pyrophosphorylase / glucosamine-1-phosphate N-acetyltransferase: DaAHT2_0919, DaAHT2_2244.
Step 5: UDP-N-acetyl-alpha-D-glucosamine => UDP-N-acetyl-3-(1-carboxyvinyl)-D-glucosamine. Phosphoenolpyruvate + UDP-N-acetyl-alpha-D-glucosamine <=> UDP-N-acetyl-3-(1-carboxyvinyl)-D-glucosamine + Orthophosphate (R00660, EC 2.5.1.7). Catalysed by UDP-N-acetylglucosamine 1-carboxyvinyltransferase: DaAHT2_0610.
Step 6: UDP-N-acetyl-3-(1-carboxyvinyl)-D-glucosamine => UDP-N-acetylmuramate. UDP-N-acetylmuramate + NAD+ <=> UDP-N-acetyl-3-(1-carboxyvinyl)-D-glucosamine + NADH + H+ (R03191, EC 1.3.1.98). Catalysed by UDP-N-acetylmuramate dehydrogenase: DaAHT2_1479. Alternatively: UDP-N-acetylmuramate + NADP+ <=> UDP-N-acetyl-3-(1-carboxyvinyl)-D-glucosamine + NADPH + H+ (R03192, EC 1.3.1.98). Catalysed by UDP-N-acetylmuramate dehydrogenase: DaAHT2_1479.

## Reaction sequence 2
Step 1: D-Fructose 6-phosphate <=> D-Mannose 6-phosphate. D-Mannose 6-phosphate <=> D-Fructose 6-phosphate (R00772, EC 5.3.1.8). Catalysed by mannose-1-phosphate guanylyltransferase / mannose-6-phosphate isomerase: DaAHT2_2373.
Step 2: D-Mannose 6-phosphate <=> D-Mannose 1-phosphate (R01818, EC 5.4.2.8). Catalysed by phosphomannomutase: DaAHT2_0892, DaAHT2_1732.
Step 3: D-Mannose 1-phosphate <=> GDP-mannose. GTP + D-Mannose 1-phosphate <=> Diphosphate + GDP-mannose (R00885, EC 2.7.7.13). Catalysed by mannose-1-phosphate guanylyltransferase: DaAHT2_0857; mannose-1-phosphate guanylyltransferase: DaAHT2_1834, DaAHT2_1412, DaAHT2_1733; mannose-1-phosphate guanylyltransferase / mannose-6-phosphate isomerase: DaAHT2_2373.
Step 4: GDP-mannose => GDP-4-dehydro-6-deoxy-D-mannose. GDP-mannose <=> GDP-4-dehydro-6-deoxy-D-mannose + H2O (R00888, EC 4.2.1.47). Catalysed by GDPmannose 4,6-dehydratase: DaAHT2_0361.
Step 5: GDP-4-dehydro-6-deoxy-D-mannose => GDP-4-amino-4,6-dideoxy-alpha-D-mannose. GDP-4-amino-4,6-dideoxy-alpha-D-mannose + 2-Oxoglutarate <=> GDP-4-dehydro-6-deoxy-D-mannose + L-Glutamate (R10460, EC 2.6.1.102). Catalysed by perosamine synthetase: DaAHT2_0376.

## Reaction sequence 3
Step 1: UDP-glucose => UDP-glucuronate. UDP-glucose + H2O + 2 NAD+ <=> UDP-glucuronate + 2 NADH + 2 H+ (R00286, EC 1.1.1.22). Catalysed by UDPglucose 6-dehydrogenase: DaAHT2_1793, DaAHT2_1833, DaAHT2_1825.
Step 2: UDP-glucuronate <=> UDP-D-galacturonate (R01385, EC 5.1.3.6). Catalysed by UDP-glucuronate 4-epimerase: DaAHT2_1792.

## Reaction sequence 4 (genes listed for only part of it)
Step 1: alpha-D-Glucose => alpha-D-Glucose 6-phosphate. ATP + alpha-D-Glucose <=> ADP + alpha-D-Glucose 6-phosphate (R01786, EC 2.7.1.2). Catalysed by glucokinase: DaAHT2_0980.
Step 2: alpha-D-Glucose 6-phosphate <=> D-Glucose 1-phosphate. Reaction R00959. No gene is listed for this step.
Step 3: D-Glucose 1-phosphate <=> UDP-glucose. UTP + D-Glucose 1-phosphate <=> Diphosphate + UDP-glucose (R00289, EC 2.7.7.9). Catalysed by UTP--glucose-1-phosphate uridylyltransferase: DaAHT2_0367.

## Further reactions
  N-Acetylmuramate => N-Acetylmuramic acid alpha-1-phosphate. N-Acetylmuramate + ATP <=> N-Acetylmuramic acid alpha-1-phosphate + ADP (R11024, EC 2.7.1.221). Catalysed by N-acetylmuramate 1-kinase: DaAHT2_0856.
  alpha-D-Galactose 1-phosphate <=> UDP-alpha-D-galactose. UDP-glucose + alpha-D-Galactose 1-phosphate <=> D-Glucose 1-phosphate + UDP-alpha-D-galactose (R00955, EC 2.7.7.12). Catalysed by UDPglucose--hexose-1-phosphate uridylyltransferase: DaAHT2_1705.
  UDP-glucose <=> UDP-alpha-D-galactose (R00291, EC 5.1.3.2). Catalysed by UDP-glucose 4-epimerase: DaAHT2_1794.
  N-Acetyl-D-glucosamine => N-Acetyl-alpha-D-glucosamine 1-phosphate. N-Acetyl-D-glucosamine + ATP <=> N-Acetyl-alpha-D-glucosamine 1-phosphate + ADP (R08968, EC 2.7.1.162, 2.7.1.-). Catalysed by N-acetylmuramate 1-kinase: DaAHT2_0856.
  Chitobiose => N-Acetyl-D-glucosamine. Chitobiose + H2O <=> 2 N-Acetyl-D-glucosamine (R00022, EC 3.2.1.52). Catalysed by beta-N-acetylhexosaminidase: DaAHT2_2367.
  alpha-D-Glucose 6-phosphate <=> beta-D-Fructose 6-phosphate (R02740, EC 5.3.1.9). Catalysed by glucose-6-phosphate isomerase: DaAHT2_0007.
  alpha-D-Glucose 6-phosphate <=> D-Fructose 6-phosphate (R13199, EC 5.3.1.9). Catalysed by glucose-6-phosphate isomerase: DaAHT2_0007.
  D-Glucose 1-phosphate <=> ADP-glucose. ATP + D-Glucose 1-phosphate <=> Diphosphate + ADP-glucose (R00948, EC 2.7.7.27). Catalysed by glucose-1-phosphate adenylyltransferase: DaAHT2_1367, DaAHT2_1368.
  GDP-L-fucose <=> GDP-4-dehydro-6-deoxy-D-mannose. GDP-L-fucose + NADP+ <=> GDP-4-dehydro-6-deoxy-D-mannose + NADPH + H+ (R05692, EC 1.1.1.271). Catalysed by GDP-L-fucose synthase: DaAHT2_0360.
  D-Fructose => D-Fructose 6-phosphate. ATP + D-Fructose <=> ADP + D-Fructose 6-phosphate (R00760, EC 2.7.1.4). Catalysed by fructokinase: DaAHT2_1335.

Name of this pathway: Amino sugar and nucleotide sugar metabolism - Desulfurivibrio alkaliphilus
KEGG pathway dak00520
Class: Metabolism > Glycan biosynthesis and metabolism

## Modules complete in this genome
  UDP-GlcNAc biosynthesis, prokaryotes, Fru-6P => UDP-GlcNAc (M00909)
  UDP-MurNAc biosynthesis, Fru-6P => UDP-MurNAc (M00995)
  UDP-GlcA/GalA biosynthesis, UDP-Glc => UDP-GlcA => UDP-GalA (M00999)
  GDP-D-Rha4N biosynthesis, Fru-6P => GDP-D-Rha4N (M01006)
  GDP-Man biosynthesis, Fru-6P => GDP-Man (M01000)
